UDP-alpha-D-glucuronate biosynthesis in Allorhizobium ampelinum S4

Class: Nucleotide-sugar biosynthesis. Proteins placed by automatic annotation (unreviewed entries).

Sub-pathway: UDP-alpha-D-glucuronate from UDP-alpha-D-glucose
Step 1 of 1: UDP-glucose 6-dehydrogenase (EC 1.1.1.22). Genes: ugdH (Avi_1502, B9JUS9)
  UDP-alpha-D-glucose + 2 NAD(+) + H2O = UDP-alpha-D-glucuronate + 2 NADH + 3 H(+) [RHEA:23596]
